One subsystem of AGORA2 Rhizobium leguminosarum bv phaseoli CCGM1, a genome-scale metabolic model of Rhizobium leguminosarum bv phaseoli CCGM1, version 2.01: 6 reactions and 9 genes.

1. Sulfate adenyltransferase, EC 2.7.7.4
   ATP + GTP + H2O + sulfate → 5-adenylyl sulfate(2-) + GDP + phosphate + Diphosphate  (cytosol)
   Genes: RLPCCGM1_RS00360 and RLPCCGM1_RS00365
   MetaNetX MNXR69878

2. sulfite reductase (NADPH2), EC 1.8.2.2
   3 H2O + Hydrogen sulfide + 3 NADP+ ⇌ 5 H+ + 3 NADPH + Sulfite  (cytosol)
   Genes: RLPCCGM1_RS04820 and unknown gene
   MetaNetX MNXR84247

3. Taurine dioxygenase, EC 1.14.11.17
   2-Oxoglutarate + O2 + Taurine → Aminoacetaldehyde + CO2 + H+ + Sulfite + Succinate  (cytosol)
   Genes: RLPCCGM1_RS23150
   MetaNetX MNXR69939

4. FMN-dependent monooxygenase taurine
   Reduced FMN + O2 + Taurine → Aminoacetaldehyde + FMN + H2O + H+ + Sulfite  (cytosol)
   Genes: RLPCCGM1_RS24305
   MetaNetX MNXR82821

5. AMP,sulfite:thioredoxin-disulfide oxidoreductase(adenosine-5-phosphosulfate-forming), EC 1.8.4.10
   H2O + Phosphoadenosine phosphosulfate + Reduced thioredoxin → AMP + 2 H+ + phosphate + Sulfite + Oxidized thioredoxin  (cytosol)
   Genes: RLPCCGM1_RS00370 and RLPCCGM1_RS00370
   MetaNetX MNXR81713

6. Thioredoxin reductase (EC 1.8.1.9)
   H+ + NADPH + Oxidized thioredoxin ⇌ NADP+ + Reduced thioredoxin  (cytosol)
   Genes: RLPCCGM1_RS10635 or RLPCCGM1_RS28245 or RLPCCGM1_RS23510
   MetaNetX MNXR84310

Genes: RLPCCGM1_RS00370, RLPCCGM1_RS00360, RLPCCGM1_RS00365, RLPCCGM1_RS04820, RLPCCGM1_RS23150, RLPCCGM1_RS24305, RLPCCGM1_RS10635, RLPCCGM1_RS28245, RLPCCGM1_RS23510

Subsystem: Sulfur metabolism